Valine, leucine and isoleucine degradation - Chryseobacterium balustinum
KEGG pathway cbp00280
Organism: Chryseobacterium balustinum (Prokaryotes > Bacteria > Bacteroidota > Chryseobacterium)
Genes are placed on KEGG's reference pathway by orthology. The organism may not use every step.
Only part of this genome's gene assignments is listed here.
Class: Metabolism > Amino acid metabolism

[Propanoyl-CoA metabolism, propanoyl-CoA => succinyl-CoA (module M00741, partly present)]
1. Propanoyl-CoA => (S)-Methylmalonyl-CoA. Reaction R01859.
2. (S)-Methylmalonyl-CoA <=> (R)-Methylmalonyl-CoA. (R)-Methylmalonyl-CoA <=> (S)-Methylmalonyl-CoA (R02765, EC 5.1.99.1). Catalysed by methylmalonyl-CoA/ethylmalonyl-CoA epimerase: mce (EB354_17030).
3. (R)-Methylmalonyl-CoA <=> Succinyl-CoA (R00833, EC 5.4.99.2). Catalysed by methylmalonyl-CoA mutase: EB354_06705, EB354_20860.

[Further reactions]
L-Leucine <=> 4-Methyl-2-oxopentanoate. L-Leucine + 2-Oxoglutarate <=> 4-Methyl-2-oxopentanoate + L-Glutamate (R01090, EC 2.6.1.42). Catalysed by branched-chain amino acid aminotransferase: EB354_07315.
4-Methyl-2-oxopentanoate + Thiamin diphosphate => 3-Methyl-1-hydroxybutyl-ThPP. 4-Methyl-2-oxopentanoate + Thiamin diphosphate <=> 3-Methyl-1-hydroxybutyl-ThPP + CO2 (R07601, EC 1.2.4.4). Catalysed by 2-oxoisovalerate dehydrogenase E1 component: EB354_12970.
3-Methyl-1-hydroxybutyl-ThPP + Enzyme N6-(lipoyl)lysine <=> [Dihydrolipoyllysine-residue (2-methylpropanoyl)transferase] S-(3-methylbutanoyl)dihydrolipoyllysine + Thiamin diphosphate (R07602, EC 1.2.4.4). Catalysed by 2-oxoisovalerate dehydrogenase E1 component: EB354_12970.
Enzyme N6-(dihydrolipoyl)lysine => Enzyme N6-(lipoyl)lysine. Enzyme N6-(dihydrolipoyl)lysine + NAD+ <=> Enzyme N6-(lipoyl)lysine + NADH + H+ (R07618, EC 1.8.1.4). Catalysed by dihydrolipoyl dehydrogenase: lpdA (EB354_04605), lpdA (EB354_06190).
3-Methylcrotonyl-CoA => 3-Methylglutaconyl-CoA. ATP + 3-Methylcrotonyl-CoA + HCO3- <=> ADP + Orthophosphate + 3-Methylglutaconyl-CoA (R04138, EC 6.4.1.4). Catalysed by 3-methylcrotonyl-CoA carboxylase beta subunit: EB354_00605.
(S)-3-Hydroxy-3-methylglutaryl-CoA => Acetoacetate. (S)-3-Hydroxy-3-methylglutaryl-CoA <=> Acetyl-CoA + Acetoacetate (R01360, EC 4.1.3.4). Catalysed by hydroxymethylglutaryl-CoA lyase: EB354_19650.
3-Methyl-2-oxobutanoic acid + Thiamin diphosphate => 2-Methyl-1-hydroxypropyl-ThPP. 3-Methyl-2-oxobutanoic acid + Thiamin diphosphate <=> 2-Methyl-1-hydroxypropyl-ThPP + CO2 (R07599, EC 1.2.4.4). Catalysed by 2-oxoisovalerate dehydrogenase E1 component: EB354_12970.
2-Methyl-1-hydroxypropyl-ThPP + Enzyme N6-(lipoyl)lysine <=> [Dihydrolipoyllysine-residue (2-methylpropanoyl)transferase] S-(2-methylpropanoyl)dihydrolipoyllysine + Thiamin diphosphate (R07600, EC 1.2.4.4). Catalysed by 2-oxoisovalerate dehydrogenase E1 component: EB354_12970.
(S)-3-Methyl-2-oxopentanoic acid + Thiamin diphosphate => 2-Methyl-1-hydroxybutyl-ThPP. (S)-3-Methyl-2-oxopentanoic acid + Thiamin diphosphate <=> 2-Methyl-1-hydroxybutyl-ThPP + CO2 (R07603, EC 1.2.4.4). Catalysed by 2-oxoisovalerate dehydrogenase E1 component: EB354_12970.
Enzyme N6-(lipoyl)lysine + 2-Methyl-1-hydroxybutyl-ThPP => [Dihydrolipoyllysine-residue (2-methylpropanoyl)transferase] S-(2-methylbutanoyl)dihydrolipoyllysine + Thiamin diphosphate. 2-Methyl-1-hydroxybutyl-ThPP + Enzyme N6-(lipoyl)lysine <=> [Dihydrolipoyllysine-residue (2-methylpropanoyl)transferase] S-(2-methylbutanoyl)dihydrolipoyllysine + Thiamin diphosphate (R07604, EC 1.2.4.4). Catalysed by 2-oxoisovalerate dehydrogenase E1 component: EB354_12970.
Acetyl-CoA <=> Acetoacetyl-CoA. 2 Acetyl-CoA <=> CoA + Acetoacetyl-CoA (R00238, EC 2.3.1.9). Catalysed by acetyl-CoA C-acetyltransferase: EB354_06785.
(S)-Methylmalonate semialdehyde => Methylmalonate. (S)-Methylmalonate semialdehyde + NAD+ + H2O <=> Methylmalonate + NADH + H+ (R03869, EC 1.2.1.3). Catalysed by aldehyde dehydrogenase (NAD+): EB354_06560, EB354_11620, EB354_12780.
Acetoacetate <=> Acetoacetyl-CoA. Succinyl-CoA + Acetoacetate <=> Succinate + Acetoacetyl-CoA (R00410, EC 2.8.3.5). Catalysed by 3-oxoacid CoA-transferase subunit A: EB354_12795; 3-oxoacid CoA-transferase subunit B: EB354_12785.
L-Valine <=> 3-Methyl-2-oxobutanoic acid. L-Valine + 2-Oxoglutarate <=> 3-Methyl-2-oxobutanoic acid + L-Glutamate (R01214, EC 2.6.1.42). Catalysed by branched-chain amino acid aminotransferase: EB354_07315.
L-Isoleucine <=> (S)-3-Methyl-2-oxopentanoic acid. L-Isoleucine + 2-Oxoglutarate <=> (S)-3-Methyl-2-oxopentanoic acid + L-Glutamate (R02199, EC 2.6.1.42). Catalysed by branched-chain amino acid aminotransferase: EB354_07315.
